Organism: Homo sapiens
Evidence: text mining, prediction, high-throughput screens or automatic expansion of pathway diagrams; not curated as such by hand

Text-mined or predicted regulation:
CDK2 (Cyclin-dependent kinase 2) acts on [this gene product] [NetworKIN; PMID 17570479]
CSNK1D (Casein kinase I isoform delta) acts on [this gene product] [NetworKIN; PMID 17570479]
GSK3B (Glycogen synthase kinase-3 beta) acts on [this gene product] [NetworKIN; PMID 17570479]
MAPK14 (Mitogen-activated protein kinase 14) acts on [this gene product] [NetworKIN; PMID 17570479]
RPS6KA3 (Ribosomal protein S6 kinase alpha-3) acts on [this gene product] [NetworKIN; PMID 17570479]
Transcription factors without a cited paper, each regulates transcription of [this gene product]: CTCF, E2F4, EGR1, ETS1, FOS, PRDM14, STAT1, TFAP2C, TP53 [PAZAR, DoRothEA confidence D]; E2F1 [RegNetwork, TRED, DoRothEA confidence D]; E2F7 [ReMap, DoRothEA confidence D]; ZNF740 [JASPAR, ReMap, DoRothEA confidence C]
Phosphorylation at Ser751 by CSNK1D [KEA; PMID 17570479]

Target: MAP1A
Identifier: P78559
Protein name: Microtubule-associated protein 1A